KDO(2)-lipid A biosynthesis in Marinomonas aquiplantarum

Class: Glycolipid biosynthesis. Proteins placed by automatic annotation (unreviewed entries).

Sub-pathway: KDO(2)-lipid A from CMP-3-deoxy-D-manno-octulosonate and lipid IV(A)
Step 4 of 4: acyl-Kdo2-lipid IVA acyltransferase (EC 2.3.1.243). Genes: lpxM (DFP76_101481, A0A366D9T5)
  an alpha-Kdo-(2->4)-alpha-Kdo-(2->6)-(acyl)-lipid IVA + a fatty acyl-[ACP] = an alpha-Kdo-(2->4)-alpha-Kdo-(2->6)-lipid A + holo-[ACP] [RHEA:69400]

Not placed at a step:
Other members. Genes: acpP (DFP76_105267, A0A366CZZ7)
